Type V secretion system in Ignatzschineria rhizosphaerae HR5S32

Genome GCF_022655595.1 (Gammaproteobacteria); 1 of 4 orthologous groups present.

- TamB, Autotransporter translocation and assembly protein TamB (COG2911): MMG00_RS02950 (WP_242151180.1, 1156 aa)
Not found in this genome: FhaC (COG2831), Hia (COG5295), EstA (COG5571)
